Glyoxylate and dicarboxylate metabolism - Bacillus nitratireducens
KEGG pathway bnt00630
Organism: Bacillus nitratireducens (Prokaryotes > Bacteria > Bacilli > Bacillus)
Derived from the reference map by orthology, which does not show that the pathway is active here.
Class: Metabolism > Carbohydrate metabolism

[Glyoxylate cycle (module M00012, complete in this genome)]
1) Acetyl-CoA + Oxaloacetate <=> Citrate. Citrate + CoA <=> Acetyl-CoA + H2O + Oxaloacetate (R00351, EC 2.3.3.1, 2.3.3.5). Catalysed by citrate synthase: mmgD (GSN03_11465); 2-methylcitrate synthase: citZ (GSN03_21830).
2) Citrate <=> cis-Aconitate. Citrate <=> cis-Aconitate + H2O (R01325, EC 4.2.1.3). Catalysed by aconitate hydratase A / 2-methylisocitrate dehydratase: acnA (GSN03_17035).
3) cis-Aconitate <=> Isocitrate. Isocitrate <=> cis-Aconitate + H2O (R01900, EC 4.2.1.3). Catalysed by aconitate hydratase A / 2-methylisocitrate dehydratase: acnA.
4) Isocitrate => Glyoxylate. Isocitrate <=> Succinate + Glyoxylate (R00479, EC 4.1.3.1). Catalysed by isocitrate/methylisocitrate lyase: aceA (GSN03_05805).
5) Acetyl-CoA + Glyoxylate <=> (S)-Malate. (S)-Malate + CoA <=> Acetyl-CoA + H2O + Glyoxylate (R00472, EC 2.3.3.9). Catalysed by malate synthase: aceB (GSN03_05800).
6) (S)-Malate <=> Oxaloacetate. (S)-Malate + NAD+ <=> Oxaloacetate + NADH + H+ (R00342, EC 1.1.1.37). Catalysed by malate dehydrogenase: mdh (GSN03_21820).

[Further reactions]
  Acetyl-CoA => Acetoacetyl-CoA. 2 Acetyl-CoA <=> CoA + Acetoacetyl-CoA (R00238, EC 2.3.1.9). Catalysed by acetyl-CoA C-acetyltransferase: GSN03_17090, GSN03_19055, GSN03_25620.
  Acetoacetyl-CoA => (R)-3-Hydroxybutanoyl-CoA. (R)-3-Hydroxybutanoyl-CoA + NADP+ <=> Acetoacetyl-CoA + NADPH + H+ (R01977, EC 1.1.1.36). Catalysed by acetoacetyl-CoA reductase: phbB (GSN03_06675).
  (R)-3-Hydroxybutanoyl-CoA => Crotonoyl-CoA. (R)-3-Hydroxybutanoyl-CoA <=> Crotonoyl-CoA + H2O (R03027, EC 4.2.1.55). Catalysed by 3-hydroxybutyryl-CoA dehydratase: GSN03_06655, GSN03_15445.
  (2S)-Ethylmalonyl-CoA <=> (2R)-Ethylmalonyl-CoA (R09979, EC 5.1.99.1). Catalysed by methylmalonyl-CoA/ethylmalonyl-CoA epimerase: GSN03_09335.
  (S)-Methylmalonyl-CoA => (R)-Methylmalonyl-CoA. (R)-Methylmalonyl-CoA <=> (S)-Methylmalonyl-CoA (R02765, EC 5.1.99.1). Catalysed by methylmalonyl-CoA/ethylmalonyl-CoA epimerase: GSN03_09335.
  2-Phosphoglycolate => Glycolate. 2-Phosphoglycolate + H2O <=> Glycolate + Orthophosphate (R01334, EC 3.1.3.18). Catalysed by phosphoglycolate phosphatase: GSN03_01770, GSN03_10650, GSN03_10700, GSN03_14470.
  Glycolate + Oxygen <=> Glyoxylate + Hydrogen peroxide (R00475, EC 1.1.3.15). Catalysed by glycolate dehydrogenase FAD-linked subunit: glcD (GSN03_06580); glycolate dehydrogenase iron-sulfur subunit: GSN03_06575.
  Hydrogen peroxide => Oxygen. 2 Hydrogen peroxide <=> Oxygen + 2 H2O (R00009, EC 1.11.1.6). Catalysed by catalase: katB (GSN03_05945), GSN03_14570, GSN03_22735.
  Glycine => L-Serine. 5,10-Methylenetetrahydrofolate + Glycine + H2O <=> Tetrahydrofolate + L-Serine (R00945, EC 2.1.2.1). Catalysed by glycine hydroxymethyltransferase: glyA (GSN03_25480).
  Hydroxypyruvate => D-Glycerate. D-Glycerate + NAD+ <=> Hydroxypyruvate + NADH + H+ (R01388, EC 1.1.1.81). Catalysed by glyoxylate/hydroxypyruvate/2-ketogluconate reductase: GSN03_23430.
  Hydroxypyruvate => D-Glycerate. D-Glycerate + NADP+ <=> Hydroxypyruvate + NADPH + H+ (R01392, EC 1.1.1.79, 1.1.1.81). Catalysed by glyoxylate/hydroxypyruvate/2-ketogluconate reductase: GSN03_23430.
  Glycine => Ammonia. Glycine + Tetrahydrofolate + NAD+ <=> 5,10-Methylenetetrahydrofolate + Ammonia + CO2 + NADH + H+ (R01221, EC 1.4.1.27). Catalysed by glycine cleavage system P protein (glycine dehydrogenase) subunit 1: gcvPA (GSN03_20115); glycine cleavage system P protein (glycine dehydrogenase) subunit 2: gcvPB (GSN03_20110); dihydrolipoyl dehydrogenase: lpdA (GSN03_18780), lpdA (GSN03_19765); glycine cleavage system T protein (aminomethyltransferase): gcvT (GSN03_20120); glycine cleavage system H protein: gcvH (GSN03_23875).
  Formate <=> CO2. Formate + NAD+ <=> H+ + CO2 + NADH (R00519, EC 1.17.1.9). Catalysed by formate dehydrogenase major subunit: GSN03_03235, GSN03_08305.
  Glycolate <=> Glyoxylate. Glycolate + NADP+ <=> Glyoxylate + NADPH + H+ (R00465, EC 1.1.1.79). Catalysed by glyoxylate/hydroxypyruvate/2-ketogluconate reductase: GSN03_23430.
  Glycolate => Glyoxylate. Glycolate + Acceptor <=> Glyoxylate + Reduced acceptor (R00476, EC 1.1.99.14). Catalysed by glycolate dehydrogenase FAD-linked subunit: glcD; glycolate dehydrogenase iron-sulfur subunit: GSN03_06575.
  L-Glutamate => L-Glutamine. ATP + L-Glutamate + Ammonia <=> ADP + Orthophosphate + L-Glutamine (R00253, EC 6.3.1.2). Catalysed by glutamine synthetase: glnA (GSN03_17415).
  D-Glycerate => 2-Phospho-D-glycerate. D-Glycerate + ATP <=> 2-Phospho-D-glycerate + ADP (R08572, EC 2.7.1.165). Catalysed by glycerate 2-kinase: GSN03_00880.
  Acetate => Acetyl-CoA. ATP + Acetate + CoA <=> AMP + Diphosphate + Acetyl-CoA (R00235, EC 6.2.1.1). Catalysed by acetyl-CoA synthetase: GSN03_12380, GSN03_22085, acsA (GSN03_22175).
  N-Formylderivatives => Formate. L-Formylkynurenine + H2O <=> Formate + L-Kynurenine (R01959, EC 3.5.1.9). Catalysed by arylformamidase: kynB (GSN03_13350).

[Modules complete in this genome]
  Glyoxylate cycle (M00012)
  Glycine cleavage system (M00621)
